# Carbon fixation pathways in prokaryotes - Treponema paraluiscuniculi Cuniculi A
KEGG pathway tpl00720
Organism: Treponema paraluiscuniculi Cuniculi A (Prokaryotes > Bacteria > Spirochaetota > Treponema)
Genes are placed on KEGG's reference pathway by orthology. The organism may not use every step.
Class: Metabolism > Energy metabolism

[Phosphate acetyltransferase-acetate kinase pathway, acetyl-CoA => acetate (module M00579, complete in this genome)]
1) Acetyl-CoA <=> Acetyl phosphate. Acetyl-CoA + Orthophosphate <=> CoA + Acetyl phosphate (R00230, EC 2.3.1.8). Catalysed by phosphate acetyltransferase: pta (TPCCA_0094).
2) Acetyl phosphate <=> Acetate. ATP + Acetate <=> ADP + Acetyl phosphate (R00315, EC 2.7.2.1). Catalysed by acetate kinase: ackA (TPCCA_0476).

[Further reactions]
* Acetyl-CoA => Pyruvate. 2 Reduced ferredoxin + Acetyl-CoA + CO2 + 2 H+ <=> 2 Oxidized ferredoxin + Pyruvate + CoA (R01196, EC 1.2.7.1). Catalysed by pyruvate-ferredoxin/flavodoxin oxidoreductase: TPCCA_0939.
* Acetyl-CoA => Pyruvate. Pyruvate + CoA + Oxidized flavodoxin <=> Acetyl-CoA + CO2 + Reduced flavodoxin (R10866, EC 1.2.8.1). Catalysed by pyruvate-ferredoxin/flavodoxin oxidoreductase: TPCCA_0939.
* Pyruvate => Phosphoenolpyruvate. ATP + Pyruvate + Orthophosphate <=> AMP + Phosphoenolpyruvate + Diphosphate (R00206, EC 2.7.9.1). Catalysed by pyruvate, orthophosphate dikinase: ppdK (TPCCA_0746).
* 10-Formyltetrahydrofolate => 5,10-Methenyltetrahydrofolate. 5,10-Methenyltetrahydrofolate + H2O <=> 10-Formyltetrahydrofolate + H+ (R01655, EC 3.5.4.9). Catalysed by methylenetetrahydrofolate dehydrogenase (NADP+) / methenyltetrahydrofolate cyclohydrolase: folD (TPCCA_0732).
* 5,10-Methenyltetrahydrofolate => 5,10-Methylenetetrahydrofolate. 5,10-Methylenetetrahydrofolate + NADP+ <=> 5,10-Methenyltetrahydrofolate + NADPH (R01220, EC 1.5.1.5). Catalysed by methylenetetrahydrofolate dehydrogenase (NADP+) / methenyltetrahydrofolate cyclohydrolase: folD.

[Modules complete in this genome]
* Phosphate acetyltransferase-acetate kinase pathway, acetyl-CoA => acetate (M00579)
